Phosphatidylserine biosynthesis in Electrophorus electricus

Class: Phospholipid metabolism. Proteins placed by automatic annotation (unreviewed entries).

Member: L-serine-phosphatidylethanolamine phosphatidyltransferase (EC 2.7.8.29). Genes: ptdss1a (A0A4W4F9K0)
  a 1,2-diacyl-sn-glycero-3-phosphoethanolamine + L-serine = a 1,2-diacyl-sn-glycero-3-phospho-L-serine + ethanolamine [RHEA:27606]
Member: L-serine-phosphatidylethanolamine phosphatidyltransferase (EC 2.7.8.29). Genes: PTDSS2 (A0A4W4DPF0)
  a 1,2-diacyl-sn-glycero-3-phosphoethanolamine + L-serine = a 1,2-diacyl-sn-glycero-3-phospho-L-serine + ethanolamine [RHEA:27606]
  1-hexadecanoyl-2-(9Z-octadecenoyl)-sn-glycero-3-phosphoethanolamine + L-serine = 1-hexadecanoyl-2-(9Z-octadecenoyl)-sn-glycero-3-phospho-L-serine + ethanolamine [RHEA:41484]
  1-octadecanoyl-2-(5Z,8Z,11Z,14Z)-eicosatetraenoyl-sn-glycero-3-phosphoethanolamine + L-serine = 1-octadecanoyl-2-(5Z,8Z,11Z,14Z)-eicosatetraenoyl-sn-glycero-3-phosphoserine + ethanolamine [RHEA:41500]
  1-(1Z-octadecenyl)-2-(9Z-octadecenoyl)-sn-glycero-3-phosphoethanolamine + L-serine = 1-(1Z-octadecenyl)-2-(9Z-octadecenoyl)-sn-glycero-3-phospho-L-serine + ethanolamine [RHEA:41600]
  1-(1Z-octadecenyl)-2-(4Z,7Z,10Z,13Z,16Z,19Z-docosahexaenoyl)-sn-glycero-3-phosphoethanolamine + L-serine = 1-(1Z-octadecenyl)-2-(4Z,7Z,10Z,13Z,16Z,19Z-docosahexaenoyl)-sn-glycero-3-phospho-L-serine + ethanolamine [RHEA:41496]
  1-octadecanoyl-2-(9Z-octadecenoyl)-sn-glycero-3-phosphoethanolamine + L-serine = 1-octadecanoyl-2-(9Z-octadecenoyl)-sn-glycero-3-phospho-L-serine + ethanolamine [RHEA:40795]
  1-(1Z-octadecenyl)-2-(5Z,8Z,11Z,14Z- eicosatetraenoyl)-sn-glycero-3-phosphoethanolamine + L-serine = 1-(1Z-octadecenyl)-2-(5Z,8Z,11Z,14Z-eicosatetraenoyl)-sn-glycero-3-phospho-L-serine + ethanolamine [RHEA:41604]
  1-hexadecanoyl-2-(4Z,7Z,10Z,13Z,16Z,19Z-docosahexaenoyl)-sn-glycero-3-phosphoethanolamine + L-serine = 1-hexadecanoyl-2-(4Z,7Z,10Z,13Z,16Z,19Z-docosahexaenoyl)-sn-glycero-3-phosphoserine + ethanolamine [RHEA:41488]
  1-octadecanoyl-2-(4Z,7Z,10Z,13Z,16Z,19Z-docosahexaenoyl)-sn-glycero-3-phosphoethanolamine + L-serine = 1-octadecanoyl-2-(4Z,7Z,10Z,13Z,16Z,19Z-docosahexaenoyl)-sn-glycero-3-phosphoserine + ethanolamine [RHEA:41492]
Member: L-serine-phosphatidylethanolamine phosphatidyltransferase (EC 2.7.8.29). Genes: PTDSS2 (A0A4W4DPF6)
  a 1,2-diacyl-sn-glycero-3-phosphoethanolamine + L-serine = a 1,2-diacyl-sn-glycero-3-phospho-L-serine + ethanolamine [RHEA:27606]
  1-hexadecanoyl-2-(4Z,7Z,10Z,13Z,16Z,19Z-docosahexaenoyl)-sn-glycero-3-phosphoethanolamine + L-serine = 1-hexadecanoyl-2-(4Z,7Z,10Z,13Z,16Z,19Z-docosahexaenoyl)-sn-glycero-3-phosphoserine + ethanolamine [RHEA:41488]
  1-octadecanoyl-2-(4Z,7Z,10Z,13Z,16Z,19Z-docosahexaenoyl)-sn-glycero-3-phosphoethanolamine + L-serine = 1-octadecanoyl-2-(4Z,7Z,10Z,13Z,16Z,19Z-docosahexaenoyl)-sn-glycero-3-phosphoserine + ethanolamine [RHEA:41492]
  1-hexadecanoyl-2-(9Z-octadecenoyl)-sn-glycero-3-phosphoethanolamine + L-serine = 1-hexadecanoyl-2-(9Z-octadecenoyl)-sn-glycero-3-phospho-L-serine + ethanolamine [RHEA:41484]
  1-octadecanoyl-2-(5Z,8Z,11Z,14Z)-eicosatetraenoyl-sn-glycero-3-phosphoethanolamine + L-serine = 1-octadecanoyl-2-(5Z,8Z,11Z,14Z)-eicosatetraenoyl-sn-glycero-3-phosphoserine + ethanolamine [RHEA:41500]
  1-(1Z-octadecenyl)-2-(9Z-octadecenoyl)-sn-glycero-3-phosphoethanolamine + L-serine = 1-(1Z-octadecenyl)-2-(9Z-octadecenoyl)-sn-glycero-3-phospho-L-serine + ethanolamine [RHEA:41600]
  1-(1Z-octadecenyl)-2-(5Z,8Z,11Z,14Z- eicosatetraenoyl)-sn-glycero-3-phosphoethanolamine + L-serine = 1-(1Z-octadecenyl)-2-(5Z,8Z,11Z,14Z-eicosatetraenoyl)-sn-glycero-3-phospho-L-serine + ethanolamine [RHEA:41604]
  1-(1Z-octadecenyl)-2-(4Z,7Z,10Z,13Z,16Z,19Z-docosahexaenoyl)-sn-glycero-3-phosphoethanolamine + L-serine = 1-(1Z-octadecenyl)-2-(4Z,7Z,10Z,13Z,16Z,19Z-docosahexaenoyl)-sn-glycero-3-phospho-L-serine + ethanolamine [RHEA:41496]
  1-octadecanoyl-2-(9Z-octadecenoyl)-sn-glycero-3-phosphoethanolamine + L-serine = 1-octadecanoyl-2-(9Z-octadecenoyl)-sn-glycero-3-phospho-L-serine + ethanolamine [RHEA:40795]
Member: L-serine-phosphatidylethanolamine phosphatidyltransferase (EC 2.7.8.29). Genes: PTDSS2 (A0A4W4DP28)
  a 1,2-diacyl-sn-glycero-3-phosphoethanolamine + L-serine = a 1,2-diacyl-sn-glycero-3-phospho-L-serine + ethanolamine [RHEA:27606]
  1-octadecanoyl-2-(4Z,7Z,10Z,13Z,16Z,19Z-docosahexaenoyl)-sn-glycero-3-phosphoethanolamine + L-serine = 1-octadecanoyl-2-(4Z,7Z,10Z,13Z,16Z,19Z-docosahexaenoyl)-sn-glycero-3-phosphoserine + ethanolamine [RHEA:41492]
  1-(1Z-octadecenyl)-2-(5Z,8Z,11Z,14Z- eicosatetraenoyl)-sn-glycero-3-phosphoethanolamine + L-serine = 1-(1Z-octadecenyl)-2-(5Z,8Z,11Z,14Z-eicosatetraenoyl)-sn-glycero-3-phospho-L-serine + ethanolamine [RHEA:41604]
  1-hexadecanoyl-2-(4Z,7Z,10Z,13Z,16Z,19Z-docosahexaenoyl)-sn-glycero-3-phosphoethanolamine + L-serine = 1-hexadecanoyl-2-(4Z,7Z,10Z,13Z,16Z,19Z-docosahexaenoyl)-sn-glycero-3-phosphoserine + ethanolamine [RHEA:41488]
  1-octadecanoyl-2-(9Z-octadecenoyl)-sn-glycero-3-phosphoethanolamine + L-serine = 1-octadecanoyl-2-(9Z-octadecenoyl)-sn-glycero-3-phospho-L-serine + ethanolamine [RHEA:40795]
  1-octadecanoyl-2-(5Z,8Z,11Z,14Z)-eicosatetraenoyl-sn-glycero-3-phosphoethanolamine + L-serine = 1-octadecanoyl-2-(5Z,8Z,11Z,14Z)-eicosatetraenoyl-sn-glycero-3-phosphoserine + ethanolamine [RHEA:41500]
  1-hexadecanoyl-2-(9Z-octadecenoyl)-sn-glycero-3-phosphoethanolamine + L-serine = 1-hexadecanoyl-2-(9Z-octadecenoyl)-sn-glycero-3-phospho-L-serine + ethanolamine [RHEA:41484]
  1-(1Z-octadecenyl)-2-(4Z,7Z,10Z,13Z,16Z,19Z-docosahexaenoyl)-sn-glycero-3-phosphoethanolamine + L-serine = 1-(1Z-octadecenyl)-2-(4Z,7Z,10Z,13Z,16Z,19Z-docosahexaenoyl)-sn-glycero-3-phospho-L-serine + ethanolamine [RHEA:41496]
  1-(1Z-octadecenyl)-2-(9Z-octadecenoyl)-sn-glycero-3-phosphoethanolamine + L-serine = 1-(1Z-octadecenyl)-2-(9Z-octadecenoyl)-sn-glycero-3-phospho-L-serine + ethanolamine [RHEA:41600]
Member: L-serine-phosphatidylethanolamine phosphatidyltransferase (EC 2.7.8.29). Genes: PTDSS2 (A0A4W4DPR6)
  a 1,2-diacyl-sn-glycero-3-phosphoethanolamine + L-serine = a 1,2-diacyl-sn-glycero-3-phospho-L-serine + ethanolamine [RHEA:27606]
  1-(1Z-octadecenyl)-2-(4Z,7Z,10Z,13Z,16Z,19Z-docosahexaenoyl)-sn-glycero-3-phosphoethanolamine + L-serine = 1-(1Z-octadecenyl)-2-(4Z,7Z,10Z,13Z,16Z,19Z-docosahexaenoyl)-sn-glycero-3-phospho-L-serine + ethanolamine [RHEA:41496]
  1-octadecanoyl-2-(5Z,8Z,11Z,14Z)-eicosatetraenoyl-sn-glycero-3-phosphoethanolamine + L-serine = 1-octadecanoyl-2-(5Z,8Z,11Z,14Z)-eicosatetraenoyl-sn-glycero-3-phosphoserine + ethanolamine [RHEA:41500]
  1-hexadecanoyl-2-(9Z-octadecenoyl)-sn-glycero-3-phosphoethanolamine + L-serine = 1-hexadecanoyl-2-(9Z-octadecenoyl)-sn-glycero-3-phospho-L-serine + ethanolamine [RHEA:41484]
  1-(1Z-octadecenyl)-2-(9Z-octadecenoyl)-sn-glycero-3-phosphoethanolamine + L-serine = 1-(1Z-octadecenyl)-2-(9Z-octadecenoyl)-sn-glycero-3-phospho-L-serine + ethanolamine [RHEA:41600]
  1-octadecanoyl-2-(9Z-octadecenoyl)-sn-glycero-3-phosphoethanolamine + L-serine = 1-octadecanoyl-2-(9Z-octadecenoyl)-sn-glycero-3-phospho-L-serine + ethanolamine [RHEA:40795]
  1-(1Z-octadecenyl)-2-(5Z,8Z,11Z,14Z- eicosatetraenoyl)-sn-glycero-3-phosphoethanolamine + L-serine = 1-(1Z-octadecenyl)-2-(5Z,8Z,11Z,14Z-eicosatetraenoyl)-sn-glycero-3-phospho-L-serine + ethanolamine [RHEA:41604]
  1-octadecanoyl-2-(4Z,7Z,10Z,13Z,16Z,19Z-docosahexaenoyl)-sn-glycero-3-phosphoethanolamine + L-serine = 1-octadecanoyl-2-(4Z,7Z,10Z,13Z,16Z,19Z-docosahexaenoyl)-sn-glycero-3-phosphoserine + ethanolamine [RHEA:41492]
  1-hexadecanoyl-2-(4Z,7Z,10Z,13Z,16Z,19Z-docosahexaenoyl)-sn-glycero-3-phosphoethanolamine + L-serine = 1-hexadecanoyl-2-(4Z,7Z,10Z,13Z,16Z,19Z-docosahexaenoyl)-sn-glycero-3-phosphoserine + ethanolamine [RHEA:41488]
Member: L-serine-phosphatidylethanolamine phosphatidyltransferase (EC 2.7.8.29). Genes: PTDSS2 (A0A4W4DNY8)
  a 1,2-diacyl-sn-glycero-3-phosphoethanolamine + L-serine = a 1,2-diacyl-sn-glycero-3-phospho-L-serine + ethanolamine [RHEA:27606]
  1-(1Z-octadecenyl)-2-(9Z-octadecenoyl)-sn-glycero-3-phosphoethanolamine + L-serine = 1-(1Z-octadecenyl)-2-(9Z-octadecenoyl)-sn-glycero-3-phospho-L-serine + ethanolamine [RHEA:41600]
  1-(1Z-octadecenyl)-2-(4Z,7Z,10Z,13Z,16Z,19Z-docosahexaenoyl)-sn-glycero-3-phosphoethanolamine + L-serine = 1-(1Z-octadecenyl)-2-(4Z,7Z,10Z,13Z,16Z,19Z-docosahexaenoyl)-sn-glycero-3-phospho-L-serine + ethanolamine [RHEA:41496]
  1-hexadecanoyl-2-(9Z-octadecenoyl)-sn-glycero-3-phosphoethanolamine + L-serine = 1-hexadecanoyl-2-(9Z-octadecenoyl)-sn-glycero-3-phospho-L-serine + ethanolamine [RHEA:41484]
  1-octadecanoyl-2-(5Z,8Z,11Z,14Z)-eicosatetraenoyl-sn-glycero-3-phosphoethanolamine + L-serine = 1-octadecanoyl-2-(5Z,8Z,11Z,14Z)-eicosatetraenoyl-sn-glycero-3-phosphoserine + ethanolamine [RHEA:41500]
  1-(1Z-octadecenyl)-2-(5Z,8Z,11Z,14Z- eicosatetraenoyl)-sn-glycero-3-phosphoethanolamine + L-serine = 1-(1Z-octadecenyl)-2-(5Z,8Z,11Z,14Z-eicosatetraenoyl)-sn-glycero-3-phospho-L-serine + ethanolamine [RHEA:41604]
  1-octadecanoyl-2-(9Z-octadecenoyl)-sn-glycero-3-phosphoethanolamine + L-serine = 1-octadecanoyl-2-(9Z-octadecenoyl)-sn-glycero-3-phospho-L-serine + ethanolamine [RHEA:40795]
  1-hexadecanoyl-2-(4Z,7Z,10Z,13Z,16Z,19Z-docosahexaenoyl)-sn-glycero-3-phosphoethanolamine + L-serine = 1-hexadecanoyl-2-(4Z,7Z,10Z,13Z,16Z,19Z-docosahexaenoyl)-sn-glycero-3-phosphoserine + ethanolamine [RHEA:41488]
  1-octadecanoyl-2-(4Z,7Z,10Z,13Z,16Z,19Z-docosahexaenoyl)-sn-glycero-3-phosphoethanolamine + L-serine = 1-octadecanoyl-2-(4Z,7Z,10Z,13Z,16Z,19Z-docosahexaenoyl)-sn-glycero-3-phosphoserine + ethanolamine [RHEA:41492]
Member: L-serine-phosphatidylethanolamine phosphatidyltransferase (EC 2.7.8.29). Genes: ptdss1b (A0A4W4GC42)
  a 1,2-diacyl-sn-glycero-3-phosphoethanolamine + L-serine = a 1,2-diacyl-sn-glycero-3-phospho-L-serine + ethanolamine [RHEA:27606]
  a 1,2-diacyl-sn-glycero-3-phosphocholine + L-serine = a 1,2-diacyl-sn-glycero-3-phospho-L-serine + choline [RHEA:45088]
